Gria4
Organism: Mus musculus (translated from human by orthology)
Identifier: Q9Z2W8
Protein name: Glutamate receptor 4

Regulation collected from pathway and interaction resources:
- Phosphorylation at Thr850 by Prkca [SIGNOR; PMID 10366608]
- Phosphorylation at Ser862 by Prkaca [HPRD, KEA, PhosphoSite, SIGNOR, phosphoELM; PMID 10366608, 12536214]; Prkca [HPRD, KEA, PhosphoSite, SIGNOR, phosphoELM; PMID 10366608, 12536214]; Prkcg [HPRD, PhosphoSite, SIGNOR, phosphoELM; PMID 12536214]; Prkca [SIGNOR; PMID 12536214]; Camk2g [HPRD, KEA, PhosphoSite, SIGNOR, phosphoELM; PMID 10366608]; Camk2a [SIGNOR; PMID 12536214]; Prkx [HPRD, PhosphoSite, phosphoELM]; Prkcb [HPRD, PhosphoSite, phosphoELM]; Prkcd [HPRD, PhosphoSite, phosphoELM]; Prkce [HPRD, PhosphoSite, phosphoELM]